One subsystem of Gut microbiome atlas model msp_0891, a genome-scale metabolic model of unclassified Ruminococcaceae (metagenomic species pangenome msp_0891): 12 reactions.
The model file names no subsystems; reactions are grouped by the subsystem or pathway that their identifiers have in BiGG, VMH, KEGG or MetaCyc, so a group may be only a fragment of its pathway.

1. L-Tyrosine:oxygen oxidoreductase, EC 1.14.18.1
   O2 + 2 H+ + L-Tyrosine → H2O + L-Dopa  (cytosol)

2. L-Tyrosine,L-dopa:oxygen oxidoreductase, EC 1.14.18.1
   O2 + L-Tyrosine → H2O + Dopaquinone  (cytosol)

3. Tyramine:oxygen oxidoreductase(deaminating)(flavin-containing), EC 1.4.3.4, 1.4.3.6, 1.4.99.4, 1.4.3.21
   H2O + O2 + Tyramine → NH3 + H2O2 + 4-Hydroxyphenylacetaldehyde  (cytosol)

4. 4-[(1R)-2-Amino-1-hydroxyethyl]-1,2-benzenediol:oxygen, EC 1.4.3.4
   H2O + O2 + Arterenol → NH3 + H2O2 + 3,4-Dihydroxymandelaldehyde  (cytosol)

5. 3,4-Dihydroxyphenylethyleneglycol:NAD+ oxidoreductase, EC 1.1.1.1
   NADH + H+ + 3,4-Dihydroxymandelaldehyde → NAD + 3,4-Dihydroxyphenylethyleneglycol  (cytosol)

6. 4-[(1R)-1-Hydroxy-2-(methylamino)ethyl]-1,2-benzenediol:oxygen, EC 1.4.3.4
   H2O + O2 + L-Adrenaline → H2O2 + Methanamine + 3,4-Dihydroxymandelaldehyde  (cytosol)

7. L-Dopachrome:oxygen oxidoreductase, EC 1.14.18.1, 4.1.1.-
   H+ + L-Dopachrome → CO2 + DHI  (cytosol)

8. 5,6-Dihydroxyindole:oxygen oxidoreductase, EC 1.1.3.-, 1.14.18.1
   O2 + 2 DHI → 2 H2O + 2 Indole-5,6-quinone  (cytosol)

9. 4-(2-Aminoethyl)-1,2-benzenediol:oxygen, EC 1.4.3.4, 1.4.3.6, 1.4.99.4, 1.4.3.21
   H2O + O2 + Dopamine → NH3 + H2O2 + Protocatechuatealdehyde  (cytosol)

10. 3-Methoxytyramine:oxygen oxidoreductase (deaminating), EC 1.4.3.4
   H2O + O2 + 3-Methoxytyramine → NH3 + H2O2 + 3-Methoxy-4-hydroxyphenylacetaldehyde  (cytosol)

11. L-Normetanephrine:oxygen oxidoreductase (deaminating), EC 1.4.3.4
   H2O + O2 + L-Normetanephrine → NH3 + H2O2 + 3-Methoxy-4-hydroxyphenylglycolaldehyde  (cytosol)

12. L-Metanephrine:oxygen oxidoreductase (deaminating), EC 1.4.3.4
   H2O + O2 + L-Metanephrine → H2O2 + Methanamine + 3-Methoxy-4-hydroxyphenylglycolaldehyde  (cytosol)

Subsystem: Tyrosine metabolism